One subsystem of AGORA2 Lactobacillus gasseri ERR1203930, a genome-scale metabolic model of Lactobacillus gasseri ERR1203930, version 2.01: 52 reactions and 30 genes.
Reactions are grouped by the subsystem they have in other AGORA2 strains.

- 2,3-cyclic UMP(1-) + Water => 3-UMP(2-) + proton in the cytoplasm. 2,3-Cyclic UMP 3-nucleotidohydrolase (EC 3.1.4.16), encoded by ERR1203930.contigs.RAST.CDS.412. MetaNetX MNXR34.
- 2,3-Cyclic CMP + Water => 3-cmp + proton in the cytoplasm. 2,3-Cyclic CMP 3-nucleotidohydrolase (EC 3.1.4.16), encoded by ERR1203930.contigs.RAST.CDS.412. MetaNetX MNXR35.
- 2,3-Cyclic AMP + Water => 3-AMP(2-) + proton in the cytoplasm. 2,3-Cyclic AMP 3-nucleotidohydrolase (EC 3.1.4.16), encoded by ERR1203930.contigs.RAST.CDS.412. MetaNetX MNXR36.
- 2,3-Cyclic GMP + Water => 3-GMP + proton in the cytoplasm. 2,3-Cyclic GMP 3-nucleotidohydrolase (EC 3.1.4.16), encoded by ERR1203930.contigs.RAST.CDS.412. MetaNetX MNXR37.
- Adenine + Water + proton => Hypoxanthine + Ammonium in the cytoplasm. adenine deaminase (EC 3.5.4.2), encoded by ERR1203930.contigs.RAST.CDS.519. Rhea 23691; KEGG R01244; MetaNetX MNXR95443.
- AMP + ATP <=> 2 ADP in the cytoplasm. Adenylate Kinase (EC 2.7.4.3), encoded by ERR1203930.contigs.RAST.CDS.1361. Rhea 12976; KEGG R00127; MetaNetX MNXR95450.
- ADPribose + Water => AMP + 2 proton + alpha-D-Ribose 5-phosphate in the cytoplasm. ADPribose Diphosphatase (EC 3.6.1.13), encoded by ERR1203930.contigs.RAST.CDS.1978 or ERR1203930.contigs.RAST.CDS.1850 or ERR1203930.contigs.RAST.CDS.584. MetaNetX MNXR95480.
- Water + adenosine 3,5-bismonophosphate(4-) => AMP + hydrogenphosphate in the cytoplasm. 3, 5-Bisphosphate Nucleotidase (EC 3.1.3.7, 3.1.3.97), no gene assigned. Rhea 10043; KEGG R00188; MetaNetX MNXR96321.
- ATP + Cytidine => ADP + CMP + proton in the cytoplasm. ATPcytidine 5-Phosphotransferase (EC 2.7.1.213, 2.7.1.48), encoded by ERR1203930.contigs.RAST.CDS.1491. Rhea 24677; KEGG R00513; MetaNetX MNXR97041.
- Cytidine + GTP => CMP + GDP + proton in the cytoplasm. cytidine kinase (GTP) (EC 2.7.1.213, 2.7.1.48), encoded by ERR1203930.contigs.RAST.CDS.1491. Rhea 28165; KEGG R00517; MetaNetX MNXR97042.
- Cytidine + ITP(3-) => CMP + proton + IDP(3-) in the cytoplasm. ITPcytidine 5-phosphotransferase (EC 2.7.4.14), encoded by ERR1203930.contigs.RAST.CDS.425. MetaNetX MNXR73711.
- ATP + CMP <=> ADP + CDP in the cytoplasm. Cytidylate Kinase (CMP) (EC 2.7.4.14, 2.7.4.25), encoded by ERR1203930.contigs.RAST.CDS.425. Rhea 11603; KEGG R00512; MetaNetX MNXR97047.
- ATP + CDP <=> ADP + CTP in the cytoplasm. Nucleoside-Diphosphate Kinase (ATP:CDP) (EC 2.7.4.6), no gene assigned. Rhea 25240; KEGG R00570; MetaNetX MNXR101936.
- CTP + Reduced thioredoxin => dCTP + Water + Oxidized thioredoxin in the cytoplasm. ribonucleoside-triphosphate reductase (CTP) (EC 1.17.4.2), encoded by ERR1203930.contigs.RAST.CDS.1195. KEGG R02022; MetaNetX MNXR104076.
- CDP + Reduced thioredoxin => dCDP + Water + Oxidized thioredoxin in the cytoplasm. Ribonucleoside-Diphosphate Reductase (CDP) (EC 1.17.4.1), encoded by (ERR1203930.contigs.RAST.CDS.804 or ERR1203930.contigs.RAST.CDS.125) and (ERR1203930.contigs.RAST.CDS.126 or ERR1203930.contigs.RAST.CDS.803) and ERR1203930.contigs.RAST.CDS.124. KEGG R02024; MetaNetX MNXR104064.
- ATP + dCMP <=> ADP + dCDP in the cytoplasm. Cytidylate Kinase (dCMP) (EC 2.7.4.13, 2.7.4.14, 2.7.4.25), encoded by ERR1203930.contigs.RAST.CDS.425. Rhea 25097; KEGG R01665; MetaNetX MNXR97053.
- ATP + Deoxyuridine => ADP + dUMP + proton in the cytoplasm. Deoxyuridine Kinase (ATP:Deoxyuridine) (EC 2.7.1.145, 2.7.1.21), encoded by ERR1203930.contigs.RAST.CDS.640. Rhea 28209; KEGG R02099; MetaNetX MNXR97817.
- dUMP + 5,10-Methylenetetrahydrofolate => 7,8-Dihydrofolate + dTMP in the cytoplasm. Thymidylate Synthase (EC 2.1.1.45), encoded by ERR1203930.contigs.RAST.CDS.1730. KEGG R02101; MetaNetX MNXR104889.
- ATP + dTMP => ADP + dTDP in the cytoplasm. DTMP Kinase (EC 2.7.4.12, 2.7.4.13, 2.7.4.9), encoded by ERR1203930.contigs.RAST.CDS.1426. Rhea 13520; KEGG R02094; MetaNetX MNXR97804.
- ATP + dTDP <=> ADP + dTTP in the cytoplasm. Nucleoside-Diphosphate Kinase (ATP:dTDP) (EC 2.7.4.6), no gene assigned. Rhea 27685; KEGG R02093; MetaNetX MNXR101937.
- ATP + GMP <=> ADP + GDP in the cytoplasm. Guanylate Kinase (GMP:ATP) (EC 2.7.4.8), encoded by ERR1203930.contigs.RAST.CDS.1658 or ERR1203930.contigs.RAST.CDS.808. Rhea 20783; KEGG R00332; MetaNetX MNXR100144.
- GMP + 2 proton + Nicotinamide adenine dinucleotide phosphate - reduced => IMP + Nicotinamide adenine dinucleotide phosphate + Ammonium in the cytoplasm. GMP Reductase (EC 1.7.1.7), encoded by ERR1203930.contigs.RAST.CDS.1441. Rhea 17188; KEGG R01134; MetaNetX MNXR100382.
- L-aspartate + GTP + IMP => N6-(1,2-Dicarboxyethyl)-AMP + GDP + 2 proton + hydrogenphosphate in the cytoplasm. Adenylosuccinate Synthase (EC 6.3.4.4), encoded by ERR1203930.contigs.RAST.CDS.1442. Rhea 15756; KEGG R01135; MetaNetX MNXR95495.
- Water + IMP + Nicotinamide adenine dinucleotide => proton + Nicotinamide adenine dinucleotide - reduced + Xanthosine 5-phosphate in the cytoplasm. IMP Dehydrogenase (EC 1.1.1.205), encoded by ERR1203930.contigs.RAST.CDS.1096. Rhea 11711; KEGG R01130; MetaNetX MNXR100830.
- Water + Xanthosine 5-phosphate => hydrogenphosphate + xanthosine in the cytoplasm. 5-Nucleotidase (XMP) (EC 3.1.3.5), encoded by ERR1203930.contigs.RAST.CDS.1832. Rhea 28533; KEGG R02719; MetaNetX MNXR102029.
- Water + xanthosine => D-ribose + Xanthine in the cytoplasm. Xanthosine hydrolase (EC 3.2.2.8), encoded by ERR1203930.contigs.RAST.CDS.404 or ERR1203930.contigs.RAST.CDS.1526. MetaNetX MNXR70077.
- Water + Inosine => Hypoxanthine + D-ribose in the cytoplasm. Inosine hydrolase (EC 3.2.2.8), encoded by ERR1203930.contigs.RAST.CDS.404 or ERR1203930.contigs.RAST.CDS.1526. MetaNetX MNXR69281.
- ATP + GDP <=> ADP + GTP in the cytoplasm. Nucleoside-Diphosphate Kinase (ATP:GDP) (EC 2.7.4.6), no gene assigned. Rhea 27689; KEGG R00330; MetaNetX MNXR96119.
- ATP + UDP <=> ADP + UTP in the cytoplasm. Nucleoside-Diphosphate Kinase (ATP:UDP) (EC 2.7.4.6), no gene assigned. Rhea 25101; KEGG R00156; MetaNetX MNXR101935.
- ATP + Ammonium + UTP => ADP + CTP + 2 proton + hydrogenphosphate in the cytoplasm. CTP Synthase (NH3) (EC 6.3.4.2), encoded by ERR1203930.contigs.RAST.CDS.1283. Rhea 16600; KEGG R00571; MetaNetX MNXR96944.
- Cytidine + UTP => CMP + proton + UDP in the cytoplasm. UTPcytidine 5-phosphotransferase (EC 2.7.1.48), encoded by ERR1203930.contigs.RAST.CDS.1491. MetaNetX MNXR73672.
- Reduced thioredoxin + UTP => dUTP + Water + Oxidized thioredoxin in the cytoplasm. ribonucleoside-triphosphate reductase (UTP) (EC 1.17.4.2), encoded by ERR1203930.contigs.RAST.CDS.1195. KEGG R02023; MetaNetX MNXR104079.
- AMP + Water => Adenosine + hydrogenphosphate in the cytoplasm. 5-Nucleotidase (AMP) (EC 3.1.3.5), encoded by ERR1203930.contigs.RAST.CDS.1832. Rhea 29378; KEGG R00183; MetaNetX MNXR102037.
- GMP + Water => Guanosine + hydrogenphosphate in the cytoplasm. 5-Nucleotidase (GMP) (EC 3.1.3.5), encoded by ERR1203930.contigs.RAST.CDS.1832. Rhea 27717; KEGG R01227; MetaNetX MNXR100381.
- Guanosine + Water => Guanine + D-ribose in the cytoplasm. Guanosine ribohydrolase (EC 3.2.2.1), encoded by ERR1203930.contigs.RAST.CDS.1526 or ERR1203930.contigs.RAST.CDS.404. MetaNetX MNXR69180.
- ADP + Reduced thioredoxin => dADP + Water + Oxidized thioredoxin in the cytoplasm. Ribonucleoside-Diphosphate Reductase (ADP) (EC 1.17.4.1), encoded by ERR1203930.contigs.RAST.CDS.124 and (ERR1203930.contigs.RAST.CDS.126 or ERR1203930.contigs.RAST.CDS.803) and (ERR1203930.contigs.RAST.CDS.804 or ERR1203930.contigs.RAST.CDS.125). KEGG R02017; MetaNetX MNXR104060.
- dATP + GMP <=> dADP + GDP in the cytoplasm. guanylate kinase (GMPdATP) (EC 2.7.4.8), encoded by ERR1203930.contigs.RAST.CDS.1658 or ERR1203930.contigs.RAST.CDS.808. MetaNetX MNXR69139.
- ATP + dAMP(2-) <=> ADP + dADP in the cytoplasm. ATP:AMP Phosphotransferase Ec:2.7.4.11, encoded by ERR1203930.contigs.RAST.CDS.1361. MetaNetX MNXR68634.
- GDP + Reduced thioredoxin => dGDP + Water + Oxidized thioredoxin in the cytoplasm. Ribonucleoside-Diphosphate Reductase (GDP) (EC 1.17.4.1), encoded by ERR1203930.contigs.RAST.CDS.124 and (ERR1203930.contigs.RAST.CDS.126 or ERR1203930.contigs.RAST.CDS.803) and (ERR1203930.contigs.RAST.CDS.804 or ERR1203930.contigs.RAST.CDS.125). KEGG R02019; MetaNetX MNXR104062.
- ATP + dGMP <=> ADP + dGDP in the cytoplasm. Deoxyguanylate Kinase (dGMP:ATP) (EC 2.7.4.12, 2.7.4.13, 2.7.4.8), encoded by ERR1203930.contigs.RAST.CDS.1658 or ERR1203930.contigs.RAST.CDS.808. Rhea 12700; KEGG R02090; MetaNetX MNXR97320.
- Reduced thioredoxin + UDP => dUDP + Water + Oxidized thioredoxin in the cytoplasm. Ribonucleoside-Diphosphate Reductase (UDP) (EC 1.17.4.1), encoded by (ERR1203930.contigs.RAST.CDS.803 or ERR1203930.contigs.RAST.CDS.126) and (ERR1203930.contigs.RAST.CDS.804 or ERR1203930.contigs.RAST.CDS.125) and ERR1203930.contigs.RAST.CDS.124. KEGG R02018; MetaNetX MNXR104066.
- ATP + Reduced thioredoxin => dATP + Water + Oxidized thioredoxin in the cytoplasm. ribonucleoside-triphosphate reductase (ATP) (EC 1.17.4.2), encoded by ERR1203930.contigs.RAST.CDS.1195. KEGG R02014; MetaNetX MNXR104070.
- GTP + Reduced thioredoxin => dGTP + Water + Oxidized thioredoxin in the cytoplasm. ribonucleoside-triphosphate reductase (GTP) (EC 1.17.4.2), encoded by ERR1203930.contigs.RAST.CDS.1195. KEGG R02020; MetaNetX MNXR104073.
- dGTP + Water => Deoxyguanosine + triphosphate(5-) in the cytoplasm. Nucleoside triphosphate tripolyhydrolase (EC 3.1.5.1), encoded by ERR1203930.contigs.RAST.CDS.1280. MetaNetX MNXR69563.
- ATP + Deoxyguanosine => ADP + dGMP + proton in the cytoplasm. ATP:Deoxyguanosine 5-Phosphotransferase (EC 2.7.1.113), encoded by (ERR1203930.contigs.RAST.CDS.1020 or ERR1203930.contigs.RAST.CDS.1019) and (ERR1203930.contigs.RAST.CDS.1020 or ERR1203930.contigs.RAST.CDS.1019). MetaNetX MNXR1527.
- dGMP + Water => Deoxyguanosine + hydrogenphosphate in the cytoplasm. 5-Nucleotidase (dGMP) (EC 3.1.3.5, 3.1.3.89), encoded by ERR1203930.contigs.RAST.CDS.1832. Rhea 29382; KEGG R01968; MetaNetX MNXR102038.
- AMP + triphosphate(5-) <=> ADP + Diphosphate in the cytoplasm. adenylate kinase (Inorganic triphosphate) (EC 2.7.4.3), encoded by ERR1203930.contigs.RAST.CDS.1361. MetaNetX MNXR480.
- ATP + Thymidine => ADP + dTMP + proton in the cytoplasm. Thymidine Kinase (ATP:Thymidine) (EC 2.7.1.145, 2.7.1.21), encoded by ERR1203930.contigs.RAST.CDS.640. KEGG R01567; MetaNetX MNXR104885.
- ATP + UMP <=> ADP + UDP in the cytoplasm. UMP Kinase (EC 2.7.4.14, 2.7.4.22, 2.7.4.4), no gene assigned. KEGG R00158; MetaNetX MNXR105118.
- 2-deoxyadenosine + Water + proton => Deoxyinosine + Ammonium in the cytoplasm. Deoxyadenosine Deaminase (EC 3.5.4.4), encoded by ERR1203930.contigs.RAST.CDS.920. Rhea 28193; KEGG R02556; MetaNetX MNXR97076.
- ATP + 2-deoxyadenosine => ADP + dAMP(2-) + proton in the cytoplasm. Deoxyadenosine Kinase (EC 2.7.1.145, 2.7.1.74, 2.7.1.76), encoded by (ERR1203930.contigs.RAST.CDS.1019 or ERR1203930.contigs.RAST.CDS.1020) and (ERR1203930.contigs.RAST.CDS.1019 or ERR1203930.contigs.RAST.CDS.1020). Rhea 23455; KEGG R02089; MetaNetX MNXR97079.
- dAMP(2-) + Water => 2-deoxyadenosine + hydrogenphosphate in the cytoplasm. 5-Nucleotidase (dAMP) (EC 3.1.3.5, 3.1.3.89), encoded by ERR1203930.contigs.RAST.CDS.1832. Rhea 29374; KEGG R02088; MetaNetX MNXR102036.

Subsystem: Nucleotide interconversion